Organism: Treponema denticola ATCC 35405, genome GCF_000008185.1 (Spirochaetota); 6 of 11 orthologous groups of one pathway present.

- Cdd, Cytidine deaminase (COG0295; EC 3.5.4.5): TDE_RS09165 (WP_002674983.1, 136 aa)
  (1) cytidine + H2O + H(+) = uridine + NH4(+). (2) 2'-deoxycytidine + H2O + H(+) = 2'-deoxyuridine + NH4(+)
- Upp, Uracil phosphoribosyltransferase (COG0035; EC 2.4.2.9): TDE_RS07715 (WP_002671073.1, 353 aa)
  UMP + diphosphate = 5-phospho-alpha-D-ribose 1-diphosphate + uracil
- Udk, Uridine kinase (COG0572; EC 2.7.1.48): TDE_RS10805 (WP_002674349.1, 550 aa)
  (1) uridine + ATP = UMP + ADP + H(+). (2) cytidine + ATP = CMP + ADP + H(+)
- DeoA, Thymidine phosphorylase (COG0213; EC 2.4.2.4): TDE_RS10365 (WP_002680036.1, 443 aa)
  thymidine + phosphate = 2-deoxy-alpha-D-ribose 1-phosphate + thymine
- NrdB, Ribonucleotide reductase beta subunit (COG0208; EC 1.17.4.1): TDE_RS01635 (WP_002681302.1, 351 aa)
  a 2'-deoxyribonucleoside 5'-diphosphate + [thioredoxin]-disulfide + H2O = a ribonucleoside 5'-diphosphate + [thioredoxin]-dithiol
- NrdA, Ribonucleotide reductase alpha subunit (COG0209; EC 1.17.4.1): TDE_RS01665 (WP_002681315.1, 845 aa)
  a 2'-deoxyribonucleoside 5'-diphosphate + [thioredoxin]-disulfide + H2O = a ribonucleoside 5'-diphosphate + [thioredoxin]-dithiol
Not found in this genome: SsnA (COG0402), PyrR (COG2065), Tdk (COG1435), Udp (COG2820), URH1 (COG1957)

Pathway or system: Pyrimidine salvage.
